Target: Qrfpr
Organism: Rattus norvegicus (translated from human by orthology)
Evidence: text mining, prediction, high-throughput screens or automatic expansion of pathway diagrams; not curated as such by hand
Identifier: P83858
Protein name: Pyroglutamylated RF-amide peptide receptor

Text-mined or predicted regulation:
Transcription factors without a cited paper, each regulates transcription of Qrfpr: A0A8I5ZMQ8, Egr1, Foxa1, Hnf4a [PAZAR, DoRothEA confidence D]